A KEGG organism pathway
Organism: Prionailurus bengalensis (leopard cat) (Eukaryotes > Animals > Mammals > Carnivora)
The steps and any description are KEGG's general ones. This genome's genes are matched to them by orthology.

Genes
* ATP4A (122495067): potassium-transporting ATPase alpha chain 1 [K01542; EC 7.2.2.19]
* ATP4B (122485157): potassium-transporting ATPase subunit beta [K01543; EC 7.2.2.19]
* ATP6V1A (122491453): V-type proton ATPase catalytic subunit A [K02145; EC 7.1.2.2]
* ATP6V0D1 (122494381): V-type proton ATPase subunit d 1 [K02146]
* ATP6V0D2 (122495557): V-type proton ATPase subunit d 2 [K02146]
* ATP6V1B2 (122472669): V-type proton ATPase subunit B, brain isoform [K02147]
* ATP6V1B1 (122496979): V-type proton ATPase subunit B, kidney isoform [K02147]
* ATP6V1C1 (122495689): V-type proton ATPase subunit C 1 [K02148]
* ATP6V1C2 (122497467): V-type proton ATPase subunit C 2 isoform X1 [K02148]
* ATP6V1D (122469237): V-type proton ATPase subunit D isoform X1 [K02149]
* ATP6V1E1 (122473778): V-type proton ATPase subunit E 1 [K02150]
* ATP6V1E2 (122496802): V-type proton ATPase subunit E 2 [K02150]
* ATP6V1F (122488240): V-type proton ATPase subunit F [K02151]
* ATP6V1G1 (122475421): V-type proton ATPase subunit G 1 [K02152]
* ATP6V1G3 (122475962): V-type proton ATPase subunit G 3 [K02152]
* ATP6V1G2 (122478278): V-type proton ATPase subunit G 2 isoform X1 [K02152]
* ATP6V0E2 (122488498): V-type proton ATPase subunit e 2 [K02153]
* ATP6V0E1 (122492202): V-type proton ATPase subunit e 1 [K02153]
* ATP6V0A2 (122470138): V-type proton ATPase 116 kDa subunit a2 isoform X1 [K02154]
* TCIRG1 (122484074): V-type proton ATPase 116 kDa subunit a3 isoform X1 [K02154]
* ATP6V0A1 (122485604): V-type proton ATPase 116 kDa subunit a1 isoform X1 [K02154]
* ATP6V0A4 (122488378): V-type proton ATPase 116 kDa subunit a [K02154]
* ATP6V0C (122471802): V-type proton ATPase 16 kDa proteolipid subunit [K02155]
* SLC4A1 (122485679): band 3 anion transport protein isoform X1 [K06573]
* SLC12A7 (122495798): solute carrier family 12 (potassium/chloride transporter), member 7 [K13627]
* 122495556: carbonic anhydrase 2 [K18245; EC 4.2.1.1]

The pathway described above: Collecting duct acid secretion - Prionailurus bengalensis (leopard cat)
KEGG pathway pbg04966
Class: Organismal Systems > Excretory system

One of the important roles of the collecting duct segment of the kidney nephron is acid secretion. As daily food intake loads acid into the body, urinary acid excretion is essential, and urine pH can drop as low as 4.5. The alpha-intercalated cell of collecting duct is the main responsible for hydrogen secretion into the urine. The carbon dioxide, which is generated in the cells and enters from the blood, is changed to carbonic acid. This carbonic acid is divided into hydrogen ion and bicarbonate ion. Intracellular CA II catalyses the formation of these ions. The hydrogen ion is secreted into the lumen by the luminal H(+)-ATPase. The bicarbonate ion is transported to the blood side by the anion exchanger type 1. Hydrogen ion in the lumen is trapped by urinary buffers. These include ammonium and phosphate.
